Clusters of the STRING functional association network
Organism: Felis catus

TANK-binding kinase 1, coiled-coil domain 1, and Thioesterase binding: IKBKE, TANK, TRAF3, TRAF1, TBK1
Protein neddylation, and F-box domain: FBXW5, FBXW7, UBE2M, CDRT1, NEDD8, FBXO11, FBXL16, DUSP14, NAE1, DCUN1D3, PER1, FBXO4, CAND1, RBX1, FBXO5, CUL1, FBXL14, FBXO16, BCORL1, CAND2, DCUN1D2, KDM2B, FBXL7, BTRC, DCUN1D5, KDM2A, DCUN1D4, UBE2F, ENSFCAP00000046642, CACUL1, FBXL19, FBXO2, FBXW11, ENSFCAP00000052348, FBXO6, FBXO25, ENSFCAP00000053850, ENSFCAP00000055272, UBA3, ENSFCAP00000058202, DCUN1D1, FBXL6, SKP2, SKP1
Mixed, incl. Spindle midzone assembly, and Kinesin motor, catalytic domain. ATPase.: KIF20A, KIF11, KIF15, SPAG5, KIF4A, RACGAP1, TOP2A, KIF2C, NUSAP1, KIF22, PBK, CDK1, DLGAP5, CCNA2, KIF14, ASPM, ARHGAP11A, AURKC, KIF23, BIRC5, ECT2, CDC20B, PCLAF, CENPE, CENPA, MELK, HJURP, CENPF, AURKB, INCENP, PRC1, CDCA8
Protein neddylation, and F-box domain: FBXW5, FBXW7, UBE2M, CDRT1, NEDD8, FBXO11, NAE1, DCUN1D3, PER1, FBXO4, CAND1, RBX1, FBXO5, CUL1, FBXL14, BCORL1, CAND2, DCUN1D2, KDM2B, BTRC, DCUN1D5, KDM2A, DCUN1D4, UBE2F, ENSFCAP00000046642, CACUL1, FBXL19, FBXO2, FBXW11, ENSFCAP00000052348, FBXO25, ENSFCAP00000053850, ENSFCAP00000055272, UBA3, ENSFCAP00000058202, DCUN1D1, SKP2, SKP1
interleukin-1-mediated signaling pathway: IRAK1, IRAK2, IRAK4, MYD88, TRAF6
NF-kappa-B/Dorsal, and IKBKB, scaffold dimerization domain: NFKB2, NFKBIB, NFKBIA, NFKB1, REL, IKBKG, RELB, IKBKB, RELA, NFKBIE, CHUK
RIP-mediated NFkB activation via ZBP1: NFKBIA, NFKB1, IKBKG, IKBKB, RELA, CHUK
Mixed, incl. Protein neddylation, and Prolactin receptor signaling: FBXW7, UBE2M, NEDD8, NAE1, DCUN1D3, PER1, FBXO4, CAND1, RBX1, FBXO5, CUL1, BCORL1, CAND2, DCUN1D2, KDM2B, BTRC, DCUN1D5, KDM2A, DCUN1D4, UBE2F, CACUL1, FBXL19, FBXO2, FBXW11, ENSFCAP00000052348, ENSFCAP00000053850, ENSFCAP00000055272, UBA3, ENSFCAP00000058202, DCUN1D1, SKP2, SKP1
Protein neddylation, and SCF complex assembly: UBE2M, NEDD8, NAE1, DCUN1D3, CAND1, BCORL1, CAND2, DCUN1D2, KDM2B, DCUN1D5, KDM2A, DCUN1D4, UBE2F, CACUL1, FBXL19, ENSFCAP00000052348, ENSFCAP00000053850, ENSFCAP00000055272, UBA3, ENSFCAP00000058202, DCUN1D1
Protein neddylation: UBE2M, NEDD8, NAE1, DCUN1D3, CAND1, DCUN1D2, DCUN1D5, UBE2F, ENSFCAP00000052348, UBA3, ENSFCAP00000058202, DCUN1D1
MyD88-dependent toll-like receptor signaling pathway, and Positive regulation of lipopolysaccharide-mediated signaling pathway: CD14, TICAM2, UNC93B1, CD180, TLR10, TLR8, LY96, TLR2, TLR4, PTPN4, TLR5, LY86, TLR9, TLR7, TIRAP, TLR6, TLR1
MyD88-dependent toll-like receptor signaling pathway, and Toll-like receptor 4 binding: CD14, UNC93B1, TLR8, LY96, TLR2, TLR4, TLR5, TLR9, TLR7, TIRAP, TLR6, TLR1
Response to bacterial lipopeptide, and Detection of lipopolysaccharide: CD14, LY96, TLR2, TLR4, TLR6, TLR1
Protein neddylation: UBE2M, NEDD8, NAE1, DCUN1D3, UBE2F, UBA3
LUBAC complex, and Protein linear deubiquitination: RBCK1, SPATA2L, OTULIN, SHARPIN, CYLD, SPATA2, RNF31
Mixed, incl. Chromosome passenger complex, and Kinetochore assembly: KIF20A, KIF11, KIF15, SPAG5, TOP2A, KIF2C, NUSAP1, PBK, CDK1, DLGAP5, CCNA2, ASPM, ARHGAP11A, AURKC, BIRC5, CDC20B, PCLAF, CENPE, CENPA, MELK, HJURP, CENPF, AURKB, INCENP, CDCA8
Interleukin-1 family, and interleukin-1 receptor activity: IL1B, IL1A, IL33, PSD4, IL1R2, IL1R1, IL1RAP, IL18RAP, IL1RL1, IL1RL2, IL36RN, IL18, IL18BP, IL18R1, IL1F10, IL1RN, IL36G
Interleukin-1 receptor type I/II, and Interleukin-1 conserved site: IL1B, IL1A, IL33, IL1R2, IL1R1, IL1RAP, IL1RL1, IL1RL2, IL36RN, IL1F10, IL1RN
Interleukin-1 conserved site, and Interleukin-1 receptor type 1: IL1B, IL1A, IL1R2, IL1R1, IL1RN
TNFs bind their physiological receptors, and TNF receptor superfamily (TNFSF) members mediating non-canonical NF-kB pathway: MIIP, TNFSF15, TNFRSF1B, LTA, TNFSF11, TNFRSF13B, LTBR, TNFRSF18, TNFRSF25, TNFSF13B, TNFSF14, TNFSF9, TNFRSF8, TNFSF8, TNFSF18, TNFRSF17, LTB, TNFRSF12A, TNFRSF9, TNF, TNFRSF13C, TNFRSF11B, TNFSF12, ENSFCAP00000057832, TNFSF4, TNFRSF11A, TNFRSF4
TNF receptor superfamily (TNFSF) members mediating non-canonical NF-kB pathway, and Glial cell-neuron signaling: TNFRSF1B, LTA, TNFSF11, LTBR, TNFSF14, LTB, TNFRSF12A, TNF, TNFRSF11B, TNFSF12, ENSFCAP00000057832, TNFRSF11A
Tumour necrosis factor, and Glial cell-neuron signaling: TNFRSF1B, LTA, LTBR, TNFSF14, LTB, TNF
TNFs bind their physiological receptors: MIIP, TNFSF15, TNFRSF18, TNFRSF25, TNFSF9, TNFRSF8, TNFSF8, TNFSF18, TNFRSF9, TNFSF4, TNFRSF4
TNFs bind their physiological receptors: TNFSF15, TNFRSF25, TNFSF9, TNFRSF9, TNFSF4, TNFRSF4
Mixed, incl. Apoptosis - multiple species, and Signal transduction in absence of ligand: BAX, GZMB, CASP10, RIPK3, PARP1, BIRC6, HTRA2, DFFB, XIAP, BCL2A1, LOC101099215, RIPK1, CASP9, LOC101100947, MCL1, FAS, ENSFCAP00000027328, ENSFCAP00000027525, CASP3, CASP2, FASLG, DIABLO, LOC101098213, BCL2L10, CFLAR, BCL2L2, FADD, BBC3, APAF1, BAD, PMAIP1, BCL2L11, HRK, TNFSF10, BMF, LOC105261012, PIDD1, CASP8, BID, DFFA, BOK, CASP7, BIK, BCL2L1, BAK1, BCL2
Mixed, incl. Activation of caspases through apoptosome-mediated cleavage, and Regulation by c-FLIP: GZMB, CASP10, RIPK3, PARP1, BIRC6, HTRA2, DFFB, XIAP, LOC101099215, RIPK1, CASP9, LOC101100947, FAS, ENSFCAP00000027328, ENSFCAP00000027525, CASP3, CASP2, FASLG, DIABLO, LOC101098213, CFLAR, FADD, APAF1, TNFSF10, LOC105261012, PIDD1, CASP8, DFFA, CASP7
Activation of caspases through apoptosome-mediated cleavage, and Regulation by c-FLIP: CASP10, RIPK3, BIRC6, HTRA2, XIAP, RIPK1, CASP9, LOC101100947, FAS, ENSFCAP00000027328, ENSFCAP00000027525, CASP2, FASLG, DIABLO, LOC101098213, CFLAR, FADD, APAF1, TNFSF10, LOC105261012, PIDD1, CASP8, CASP7
Activation of caspases through apoptosome-mediated cleavage, and CD40 receptor complex: BIRC6, HTRA2, XIAP, CASP9, LOC101100947, ENSFCAP00000027525, DIABLO, LOC101098213, APAF1, CASP7
Activation of caspases through apoptosome-mediated cleavage: XIAP, CASP9, LOC101100947, APAF1, CASP7
Ripoptosome: CASP10, RIPK3, RIPK1, CFLAR, FADD, CASP8
Mixed, incl. CIDE-N domain, and Zinc finger, PARP-type: GZMB, PARP1, DFFB, LOC101099215, CASP3, DFFA
Bcl-2 family protein complex, and BH3-only proteins associate with and inactivate anti-apoptotic BCL-2 members: BAX, BCL2A1, MCL1, BCL2L2, BBC3, BAD, PMAIP1, BCL2L11, HRK, BMF, BID, BOK, BIK, BCL2L1, BAK1, BCL2
Apoptosis regulator, Bcl-2, BH1 motif, conserved site, and BH3-only proteins associate with and inactivate anti-apoptotic BCL-2 members: BAX, BCL2A1, MCL1, BBC3, BAD, PMAIP1, BCL2L11, BID, BCL2L1, BAK1, BCL2
BH3-only proteins associate with and inactivate anti-apoptotic BCL-2 members: BAX, BAD, BID, BCL2L1, BCL2
Mixed, incl. Inflammasome complex, and Gasdermin, pore forming domain: NLRP9, CASP4, NLRC4, GSDMC, PSTPIP1, NLRP12, LRRC3C, DPP9, PJVK, NLRP6, NLRP3, ZPBP2, SCAF11, GSDME, CARD8, NAIP, MEFV, PYCARD, LOC102902092, ENSFCAP00000057050, NLRP7, GSDMD, NLRP2
Inflammasome complex, and NACHT-associated domain: NLRP9, CASP4, NLRC4, NLRP12, DPP9, NLRP6, NLRP3, CARD8, NAIP, PYCARD, NLRP7, GSDMD
Inflammasome complex: CASP4, NLRC4, NLRP6, NLRP3, NAIP, PYCARD, GSDMD
Mixed, incl. SCF complex assembly, and BCL-6 corepressor-like: BCORL1, CAND2, KDM2B, CACUL1, FBXL19, ENSFCAP00000055272
Gasdermin-E, and Pyrin domain binding: GSDMC, PJVK, SCAF11, GSDME, NLRP2
Mixed, incl. Nucleolar protein 4 family, and Ral protein signal transduction: BIRC7, ANKIB1, TEX2, NOL4, NKIRAS1
